Carbohydrate-active enzymes of one genome, by CAZy family (locus or protein name [GenBank protein]).
Glycoside Hydrolases (GH) in 33 proteins; GlycosylTransferases (GT) in 48 proteins; Polysaccharide Lyases (PL) in 3 proteins; Carbohydrate Esterases (CE) in 4 proteins; Auxiliary Activitys (AA) in 1 proteins; Carbohydrate-Binding Modules (CBM) in 12 proteins

GH3
  IOMTU133_2230 [BAT64725.1]
  IOMTU133_3833 [BAT66309.1]
GH13
  IOMTU133_3373 [BAT65856.1]
  IOMTU133_3374 [BAT65857.1]
  IOMTU133_3363 [BAT65846.1]
GH17+GT2
  IOMTU133_4423 [BAT66899.1]
GH18+CBM12
  IOMTU133_3195 [BAT65678.1]
GH19
  IOMTU133_2601 (fragment) [BAT65091.1]
  IOMTU133_0791 [BAT63312.1]
GH23
  IOMTU133_2214 (SlT) [BAT64709.1]
  IOMTU133_2377 [BAT64872.1]
  IOMTU133_1414 [BAT63923.1]
GH23+CBM50+CBM50+CBM50
  IOMTU133_3732 (MltD) [BAT66214.1]
GH37
  IOMTU133_3078 [BAT65561.1]
GH39
  IOMTU133_3259 (PslG) [BAT65742.1]
GH50
  IOMTU133_4556 [BAT67032.1]
GH73
  IOMTU133_4515 (FlgJ) [BAT66991.1]
GH77
  IOMTU133_3362 [BAT65845.1]
GH102
  IOMTU133_4363 (MltA) [BAT66839.1]
GH103
  IOMTU133_5152 (MltB) [BAT67616.1]
  IOMTU133_1164 (MltB) [BAT63675.1]
  IOMTU133_4414 (MltB) [BAT66890.1]
  IOMTU133_1156 (MltB) [BAT63667.1]
GH166+CE21
  IOMTU133_2166 (PelA) [BAT64663.1]
GH186
  IOMTU133_5920 (MdoG) [BAT68367.1]
GHnc
  IOMTU133_5299 (SlT) [BAT67762.1]
  IOMTU133_2470 (SlT) [BAT64960.1]
  IOMTU133_3267 [BAT65750.1]
  IOMTU133_2275 (YceG) [BAT64770.1]
  IOMTU133_1157 [BAT63668.1]
GT1
  IOMTU133_1715 (RhlB) [BAT64224.1]
GT2
  IOMTU133_1651 (Alg8) [BAT64160.1]
  IOMTU133_5838 [BAT68285.1]
  IOMTU133_4591 [BAT67067.1]
  IOMTU133_1638 [BAT64147.1]
  IOMTU133_3263 (RfbN) [BAT65746.1]
  IOMTU133_4458 (RhlC) [BAT66934.1]
  IOMTU133_4186 (fragment) [BAT66662.1]
  IOMTU133_4940 [BAT67409.1]
  IOMTU133_2078 [BAT64583.1]
  IOMTU133_5919 (MdoH) [BAT68366.1]
  IOMTU133_5647 [BAT68096.1]
GT2+GT2
  IOMTU133_4504 [BAT66980.1]
GT4
  IOMTU133_6386 [BAT68825.1]
  IOMTU133_2008 [BAT64513.1]
  IOMTU133_5848 (WaaG) [BAT68295.1]
  IOMTU133_6378 (WbpZ) [BAT68817.1]
  IOMTU133_5294 [BAT67757.1]
  IOMTU133_3257 [BAT65740.1]
  IOMTU133_4776 [BAT67246.1]
  IOMTU133_6379 (WbpY) [BAT68818.1]
  IOMTU133_5016 [BAT67480.1]
  IOMTU133_6387 [BAT68826.1]
  IOMTU133_6380 (WbpX) [BAT68819.1]
  IOMTU133_2171 (PelF) [BAT64668.1]
  IOMTU133_4185 [BAT66661.1]
  IOMTU133_3258 [BAT65741.1]
  IOMTU133_4187 [BAT66663.1]
  IOMTU133_3260 (PslF) [BAT65743.1]
  IOMTU133_5842 [BAT68289.1]
  IOMTU133_4191 [BAT66667.1]
GT5
  IOMTU133_3360 [BAT65843.1]
GT9
  IOMTU133_5849 [BAT68296.1]
  IOMTU133_5850 (fragment) [BAT68297.1]
GT19
  IOMTU133_1541 [BAT64050.1]
GT28
  IOMTU133_5120 [BAT67584.1]
GT30
  IOMTU133_5826 (WaaA) [BAT68273.1]
GT35
  IOMTU133_3383 [BAT65866.1]
GT51
  IOMTU133_5519 [BAT67970.1]
  IOMTU133_5886 [BAT68333.1]
  IOMTU133_0526 [BAT63048.1]
GT83
  IOMTU133_1635 [BAT64144.1]
GT104
  IOMTU133_2391 [BAT64885.1]
GT119
  IOMTU133_5121 (FtsW) [BAT67585.1]
  IOMTU133_1155 (RodA) [BAT63666.1]
GT121
  IOMTU133_5837 (WzY) [BAT68284.1]
GTnc
  IOMTU133_2076 (fragment) [BAT64581.1]
PL5
  IOMTU133_1645 [BAT64154.1]
PL7
  IOMTU133_3770 [BAT66247.1]
  IOMTU133_4419 [BAT66895.1]
CE4
  IOMTU133_4056 [BAT66532.1]
CE9
  IOMTU133_1421 [BAT63930.1]
CE11
  IOMTU133_5114 (LpxC) [BAT67578.1]
AA10+CBM73
  IOMTU133_4766 [BAT67236.1]
CBM48+GH13
  IOMTU133_3372 [BAT65855.1]
  IOMTU133_3361 [BAT65844.1]
  IOMTU133_3364 [BAT65847.1]
CBM50
  IOMTU133_6091 [BAT68536.1]
  IOMTU133_5757 (NlpD) [BAT68206.1]
  IOMTU133_0020 [BAT62543.1]
  IOMTU133_5783 (AmiB) [BAT68230.1]
CBMnc+CBM22
  IOMTU133_2617 [BAT65107.1]

The entry described above is Pseudomonas aeruginosa IOMTU 133.